Tricarboxylic acid cycle in Xanthomonas pisi

Class: Carbohydrate metabolism. Proteins placed by automatic annotation (unreviewed entries).

Sub-pathway: isocitrate from oxaloacetate
Step 1 of 2: citrate synthase (unknown stereospecificity) (EC 2.3.3.16); citrate (Si)-synthase (EC 2.3.3.1). Genes: XpiCFBP4643_13170 (A0A2S7D1U6)
  oxaloacetate + acetyl-CoA + H2O = citrate + CoA + H(+) [RHEA:16845]
Step 1 of 2: citrate synthase (unknown stereospecificity) (EC 2.3.3.16); citrate (Si)-synthase (EC 2.3.3.1); 2-methylcitrate synthase (EC 2.3.3.5). Genes: XpiCFBP4643_00425 (A0A2S7D8D8)
  oxaloacetate + acetyl-CoA + H2O = citrate + CoA + H(+) [RHEA:16845]
  propanoyl-CoA + oxaloacetate + H2O = (2S,3S)-2-methylcitrate + CoA + H(+) [RHEA:23780]
Step 2 of 2: aconitate hydratase (EC 4.2.1.3). Genes: acnA (XpiCFBP4643_02190, A0A2S7D770)
  citrate = D-threo-isocitrate [RHEA:10336]
Step 2 of 2: aconitate hydratase (EC 4.2.1.3); 2-methylisocitrate dehydratase (EC 4.2.1.99). Genes: acnB (XpiCFBP4643_02175, A0A2S7D7E5)
  citrate = D-threo-isocitrate [RHEA:10336]
  (2S,3R)-3-hydroxybutane-1,2,3-tricarboxylate = 2-methyl-cis-aconitate + H2O [RHEA:17941]

Sub-pathway: succinate from succinyl-CoA (ligase route)
Step 1 of 1: succinate--CoA ligase (ADP-forming) (EC 6.2.1.5); succinate--CoA ligase (GDP-forming) (EC 6.2.1.4). Genes: sucD (XpiCFBP4643_17675, A0A2S7CZC9), sucC (XpiCFBP4643_17670, A0A2S7CZD3)
  succinate + ATP + CoA = succinyl-CoA + ADP + phosphate [RHEA:17661]
  GTP + succinate + CoA = succinyl-CoA + GDP + phosphate [RHEA:22120]

Sub-pathway: fumarate from succinate (eukaryal route)
Step 1 of 1: succinate dehydrogenase (EC 1.3.5.1). Genes: XpiCFBP4643_18305 (A0A2S7CZ66)
  a quinone + succinate = fumarate + a quinol [RHEA:40523]

Sub-pathway: (S)-malate from fumarate
Step 1 of 1: fumarate hydratase (EC 4.2.1.2). Genes: aspA (XpiCFBP4643_03890, A0A2S7D8D2)
  (S)-malate = fumarate + H2O [RHEA:12460]

Not placed at a step:
Other members. Genes: sdhD (XpiCFBP4643_18300, A0A2S7CZ92)
